Solute transport > channels > ligand-gated cation channel (GLR)
Zostera marina, MapMan bin assignment (PLAZA 5.0)

Identifier: 24.3.9
Parent bin: Solute transport > channels

Genes assigned to this bin (10):
Zosma01g00210, Zosma01g05630, Zosma01g05660, Zosma01g13900, Zosma02g02050, Zosma02g02060, Zosma03g12690, Zosma03g12700, Zosma03g16920, Zosma05g18360
